gluconeogenesis I

Organism: Eutrema salsugineum
Source: EsalsugineumCyc enzyme list, placed on PMN pathways by enzyme name (computationally predicted pathway/genome database)

Identifier: GLUCONEO-PWY
Pathway class: Gluconeogenesis
Linked pathways: (S)-malate -> acetyl-CoA + H2O + glyoxylate => H+ + (S)-malate + coenzyme A
Evidence in the reference record: experimental

Summary (from the reference record of this pathway):
Gluconeogenesis is the generation of glucose from non-sugar carbon substrates like pyruvate, lactate, glycerol and a variety of amino acids. The conversion of amino acids into sugars occurs through the release of acetyl-CoA during their oxidation (e.g. fatty acid β-oxidation II (peroxisome)), which is then converted into oxaloacetate via the glyoxylate cycle. Pyruvate orthophosphate dikinase (PPDK), which catalyzes the conversion of pyruvate into phosphoenolpyruvate (PEP), is known for its role in C4 photosynthesis but has no established function in C3 plants. In Arabidopsis thaliana, one gene is thought to encode this enzyme. It has been proposed that it might provide a source of PEP to gluconeogenesis although this remains to be ascertained [PMID 16915520]. Although many of the steps in the gluconeogenesis pathways are shared with those of the glycolysis IV (plant cytosol), gluconeogenesis cannot be considered as a reversible occurrence of glycolysis because the three irreversible steps in glycolysis are bypassed in gluconeogenesis. Indeed, this mechanism ensures that both pathways do not function at the same time. One of these bypasses is the conversion step from fructose 1,6-bisphosphate to β-D-fructofuranose 6-phosphate: the glycolytic reaction is irreversibly catalyzed by phosphofructokinase, whereas, in gluconeogenesis, this is performed by a fructose-1.6-bisphosphatase. Further details concerning the regulation of gluconeogenesis/glycolysis can be found in. Note: The existence of this pathway in poplar has been computationally predicted. A preliminary review by a curator, based on various criteria, indicates that the pathway might be relevant in poplar. Nevertheless, the existence of this pathway in poplar has not been experimentally verified. For more information on the pathway please refer to the corresponding PlantCyc pathway linked to this page.

Reactions in order:
1. (S)-malate + NAD+ <=> oxaloacetate + NADH + H+ (EC 1.1.1.37; MALATE-DEH-RXN)
   enzyme: malate dehydrogenase, encoded by THHALV10003243M.G, THHALV10018247M.G, THHALV10003244M.G, THHALV10013555M.G, THHALV10000218M.G, THHALV10013748M.G, THHALV10028520M.G, THHALV10013859M.G, THHALV10013057M.G, THHALV10011552M.G, THHALV10003882M.G, THHALV10009880M.G, THHALV10001940M.G, THHALV10010432M.G, THHALV10022600M.G
2. oxaloacetate + ATP <=> CO2 + phosphoenolpyruvate + ADP (EC 4.1.1.49; PEPCARBOXYKIN-RXN)
   enzyme: phosphoenolpyruvate carboxykinase (ATP), encoded by THHALV10021288M.G, THHALV10026770M.G, THHALV10003764M.G
3. (S)-malate + NAD+ => pyruvate + CO2 + NADH (EC 1.1.1.38; 1.1.1.39-RXN)
   enzyme: malate dehydrogenase, NAD-requiring, encoded by THHALV10028520M.G, THHALV10022600M.G
4. (S)-malate + NADP+ => pyruvate + CO2 + NADPH (EC 1.1.1.40; MALIC-NADP-RXN)
   enzyme: malate dehydrogenase, encoded by THHALV10003243M.G, THHALV10018247M.G, THHALV10003244M.G, THHALV10013555M.G, THHALV10000218M.G, THHALV10013748M.G, THHALV10028520M.G, THHALV10013859M.G, THHALV10013057M.G, THHALV10011552M.G, THHALV10003882M.G, THHALV10009880M.G, THHALV10001940M.G, THHALV10010432M.G, THHALV10022600M.G
5. H2O + pyruvate + ATP <=> 2 H+ + phosphate + phosphoenolpyruvate + AMP (EC 2.7.9.2; PEPSYNTH-RXN)
   no enzyme is linked to this step in the database
   follows step 3
6. phosphoenolpyruvate + H2O <=> 2-phospho-D-glycerate (EC 4.2.1.11; 2PGADEHYDRAT-RXN)
   enzyme: enolase, encoded by THHALV10009718M.G, THHALV10016594M.G, THHALV10010378M.G, THHALV10018478M.G, THHALV10010379M.G
   follows step 2
7. 2-phospho-D-glycerate <=> 3-phospho-D-glycerate (EC 5.4.2.12; 3PGAREARR-RXN)
   enzyme: 2,3-bisphosphoglycerate-independent phosphoglycerate mutase, encoded by THHALV10020418M.G, THHALV10015179M.G, THHALV10004074M.G, THHALV10007256M.G
8. 3-phospho-D-glycerate + ATP <=> 3-phospho-D-glyceroyl phosphate + ADP (EC 2.7.2.3; PHOSGLYPHOS-RXN)
   enzyme: phosphoglycerate kinase, encoded by THHALV10020621M.G, THHALV10018657M.G
9. H+ + 3-phospho-D-glyceroyl phosphate + NADH <=> D-glyceraldehyde 3-phosphate + phosphate + NAD+ (EC 1.2.1.12; GAPOXNPHOSPHN-RXN)
   enzyme: glyceraldehyde-3-phosphate dehydrogenase, encoded by THHALV10018604M.G, THHALV10008131M.G, THHALV10021083M.G, THHALV10007716M.G, THHALV10021788M.G, THHALV10007809M.G, THHALV10004349M.G, THHALV10004217M.G
10. glycerone phosphate <=> D-glyceraldehyde 3-phosphate (EC 5.3.1.1; TRIOSEPISOMERIZATION-RXN)
   enzyme: triose-phosphate isomerase, encoded by THHALV10000249M.G, THHALV10010654M.G
   follows step 11
11. glycerone phosphate + D-glyceraldehyde 3-phosphate <=> β-D-fructofuranose 1,6-bisphosphate (EC 4.1.2.13; F16ALDOLASE-RXN)
   enzyme: fructose-bisphosphate aldolase, encoded by THHALV10000915M.G, THHALV10000191M.G, THHALV10013921M.G, THHALV10025379M.G, THHALV10016856M.G, THHALV10010492M.G, THHALV10025556M.G
   follows step 9
12. β-D-fructofuranose 1,6-bisphosphate + H2O => β-D-fructofuranose 6-phosphate + phosphate (EC 3.1.3.11; F16BDEPHOS-RXN; location: periplasm (sensu Gram-negative Bacteria), cytosol)
   enzyme: fructose-1,6-bisphosphatase, encoded by THHALV10021179M.G, THHALV10004325M.G, THHALV10011631M.G, THHALV10010414M.G
13. β-D-fructofuranose 6-phosphate <=> α-D-glucose 6-phosphate (EC 5.3.1.9; PGLUCISOM-RXN)
   enzyme: glucose-6-phosphate isomerase, encoded by THHALV10024695M.G, THHALV10003173M.G

Genes (52): THHALV10003243M.G, THHALV10018247M.G, THHALV10003244M.G, THHALV10013555M.G, THHALV10000218M.G, THHALV10013748M.G, THHALV10028520M.G, THHALV10013859M.G, THHALV10013057M.G, THHALV10011552M.G, THHALV10003882M.G, THHALV10009880M.G, THHALV10001940M.G, THHALV10010432M.G, THHALV10022600M.G, THHALV10021288M.G, THHALV10026770M.G, THHALV10003764M.G, THHALV10009718M.G, THHALV10016594M.G, THHALV10010378M.G, THHALV10018478M.G, THHALV10010379M.G, THHALV10020418M.G, THHALV10015179M.G, THHALV10004074M.G, THHALV10007256M.G, THHALV10020621M.G, THHALV10018657M.G, THHALV10018604M.G, THHALV10008131M.G, THHALV10021083M.G, THHALV10007716M.G, THHALV10021788M.G, THHALV10007809M.G, THHALV10004349M.G, THHALV10004217M.G, THHALV10000249M.G, THHALV10010654M.G, THHALV10000915M.G, THHALV10000191M.G, THHALV10013921M.G, THHALV10025379M.G, THHALV10016856M.G, THHALV10010492M.G, THHALV10025556M.G, THHALV10021179M.G, THHALV10004325M.G, THHALV10011631M.G, THHALV10010414M.G, THHALV10024695M.G, THHALV10003173M.G
